Pathway: Valine, leucine and isoleucine biosynthesis - Equus caballus (horse)
KEGG pathway ecb00290
Organism: Equus caballus (horse) (Eukaryotes > Animals > Mammals > Perissodactyla)
The steps and any description are KEGG's general ones. This genome's genes are matched to them by orthology.
Class: Metabolism > Amino acid metabolism

Reactions
- 3-Methyl-2-oxobutanoic acid => L-Valine. L-Valine + 2-Oxoglutarate <=> 3-Methyl-2-oxobutanoic acid + L-Glutamate (R01214, EC 2.6.1.42). Catalysed by branched-chain amino acid aminotransferase: BCAT2 (100051237), BCAT1 (100068713).
- (S)-3-Methyl-2-oxopentanoic acid => L-Isoleucine. L-Isoleucine + 2-Oxoglutarate <=> (S)-3-Methyl-2-oxopentanoic acid + L-Glutamate (R02199, EC 2.6.1.42). Catalysed by branched-chain amino acid aminotransferase: BCAT2, BCAT1.
- L-Threonine => 2-Oxobutanoate. L-Threonine <=> 2-Oxobutanoate + Ammonia (R00996, EC 4.3.1.19). Catalysed by L-serine/L-threonine ammonia-lyase: SDSL (100056350), SDS (100056387).
- L-Leucine <=> 4-Methyl-2-oxopentanoate. L-Leucine + 2-Oxoglutarate <=> 4-Methyl-2-oxopentanoate + L-Glutamate (R01090, EC 2.6.1.42). Catalysed by branched-chain amino acid aminotransferase: BCAT2, BCAT1.
